Pathway: Riboflavin metabolism - Cavia porcellus (domestic guinea pig)
KEGG pathway cpoc00740
Organism: Cavia porcellus (domestic guinea pig) (Eukaryotes > Animals > Mammals > Rodents)
Derived from the reference map by orthology, which does not show that the pathway is active here.
Class: Metabolism > Metabolism of cofactors and vitamins

Reactions
  Riboflavin => FMN. ATP + Riboflavin <=> ADP + FMN (R00549, EC 2.7.1.26). Catalysed by riboflavin kinase: Rfk (100729926).
  FMN => FAD. ATP + FMN <=> Diphosphate + FAD (R00161, EC 2.7.7.2). Catalysed by FAD synthetase: Flad1 (100735304).
  FMN => Riboflavin. FMN + H2O <=> Riboflavin + Orthophosphate (R00548, EC 3.1.3.2). Catalysed by tartrate-resistant acid phosphatase type 5: Acp5 (100722577); low molecular weight phosphotyrosine protein phosphatase: Acp1 (100728674); lysosomal acid phosphatase: Acp2 (100724733).
  Riboflavin => Reduced riboflavin. Reduced riboflavin + NADP+ <=> Riboflavin + NADPH + H+ (R05707, EC 1.5.1.30). Catalysed by biliverdin reductase / flavin reductase: Blvrb (100723970).
  FAD => FMN. FAD + H2O <=> AMP + FMN (R00160, EC 3.6.1.9). Catalysed by ectonucleotide pyrophosphatase/phosphodiesterase family member 1/3: Enpp1 (100726931), Enpp3 (100727209).
  FAD => FADH2. FAD + NADPH + H+ <=> FADH2 + NADP+ (R09520, EC 1.5.1.30). Catalysed by biliverdin reductase / flavin reductase: Blvrb.
